L-proline biosynthesis in Salicibibacter halophilus

Class: Amino-acid biosynthesis. Proteins placed by automatic annotation (unreviewed entries).

Sub-pathway: L-glutamate 5-semialdehyde from L-glutamate
Step 1 of 2: glutamate 5-kinase (EC 2.7.2.11). Genes: proB (EPH95_05030, A0A514LH66)
  L-glutamate + ATP = L-glutamyl 5-phosphate + ADP [RHEA:14877]
Step 2 of 2: glutamate-5-semialdehyde dehydrogenase (EC 1.2.1.41). Genes: proA (EPH95_05035, A0A514LFK9)
  L-glutamate 5-semialdehyde + phosphate + NADP(+) = L-glutamyl 5-phosphate + NADPH + H(+) [RHEA:19541]

Sub-pathway: L-glutamate 5-semialdehyde from L-ornithine
Step 1 of 1: ornithine aminotransferase (EC 2.6.1.13). Genes: rocD (EPH95_00440, A0A514LDB6)
  a 2-oxocarboxylate + L-ornithine = L-glutamate 5-semialdehyde + an L-alpha-amino acid [RHEA:13877]

Sub-pathway: L-proline from L-glutamate 5-semialdehyde
Step 1 of 1: pyrroline-5-carboxylate reductase (EC 1.5.1.2). Genes: proC (EPH95_05040, A0A514LFL2)
  L-proline + NAD(+) = (S)-1-pyrroline-5-carboxylate + NADH + 2 H(+) [RHEA:14105]
  L-proline + NADP(+) = (S)-1-pyrroline-5-carboxylate + NADPH + 2 H(+) [RHEA:14109]
